Organism: Sorghum bicolor
Source: MapMan bin assignment (PLAZA 5.0)

Genes assigned to this bin (3):
- LOC8067888 (protein transport protein SEC16A homolog)
- LOC8085167 (protein transport protein SEC16A homolog)
- LOC8085168 (protein transport protein SEC16A homolog)

MapMan bin: Vesicle trafficking > ER export trafficking > Coat protein II (COPII) coatomer machinery > coat protein recruiting > Sar1-GTPase-regulating protein (Sec16)
Identifier: 22.1.1.2.3
Parent bin: Vesicle trafficking > ER export trafficking > Coat protein II (COPII) coatomer machinery > coat protein recruiting
